L-kynurenine degradation in Flavobacterium chilense

Class: Amino-acid degradation. Proteins placed by automatic annotation (unreviewed entries).

Sub-pathway: L-alanine and anthranilate from L-kynurenine
Step 1 of 1: kynureninase (EC 3.7.1.3). Genes: kynU (SAMN05444484_102859, A0A1M7E4A6)
  3-hydroxy-L-kynurenine + H2O = 3-hydroxyanthranilate + L-alanine + H(+) [RHEA:25143]
  L-kynurenine + H2O = anthranilate + L-alanine + H(+) [RHEA:16813]
